Lipopolysaccharide Biosynthesis / Recycling in Hugenholtzia roseola DSM 9546
Subsystem of EMBL GEMs Hugenholtzia roseola DSM 9546, a genome-scale metabolic model of Hugenholtzia roseola DSM 9546. It holds 39 reactions and 20 genes.
The model file names no subsystems; reactions are grouped by the subsystem or pathway that their identifiers have in BiGG, VMH, KEGG or MetaCyc, so a group may be only a fragment of its pathway.

1. 3-deoxy -D-manno-octulosonic -acid 8-phosphate synthase, EC 2.5.1.55
   D-Arabinose 5-phosphate + H2O + Phosphoenolpyruvate => 3-Deoxy-D-manno-octulosonate 8-phosphate + Phosphate  (cytosol)
   Genes: WP_051204033.1

2. 3-deoxy-manno-octulosonate-8-phosphatase, EC 3.1.3.45
   H2O + 3-Deoxy-D-manno-octulosonate 8-phosphate => 3-Deoxy-D-manno-2-octulosonate + Phosphate  (cytosol)
   Genes: WP_035757157.1

3. 3-deoxy-manno-octulosonate cytidylyltransferase, EC 2.7.7.38
   CTP + 3-Deoxy-D-manno-2-octulosonate => CMP-3-deoxy-D-manno-octulosonate + Diphosphate  (cytosol)
   Genes: WP_027001741.1

4. 3-deoxy-D-manno-octulosonic acid transferase, EC 2.4.99.12
   CMP-3-deoxy-D-manno-octulosonate + 2,3,2'3'-Tetrakis(beta-hydroxymyristoyl)-D-glucosaminyl-1,6-beta-D-glucosamine 1,4'-bisphosphate => CMP + H+ + KDO-lipid IV(A)  (cytosol)
   Genes: WP_035757773.1

5. 3-deoxy-D-manno-octulosonic acid transferase, EC 2.4.99.13
   CMP-3-deoxy-D-manno-octulosonate + KDO-lipid IV(A) => CMP + H+ + KDO(2)-lipid IV(A)  (cytosol)
   Genes: WP_035757773.1

6. 3-deoxy-D-manno-octulosonic acid transferase (glucosediaminyl)
   CMP-3-deoxy-D-manno-octulosonate + KDO-lipid IV(A) (glucosediaminyl) => CMP + H+ + KDO(2)-lipid IV(A) (glucosediaminyl)  (cytosol)

7. Endotoxin Synthesis (lauroyl transferase) (glucosediaminyl)
   Dodecanoyl-ACP (n-C12:0ACP) + KDO(2)-lipid IV(A) (glucosediaminyl) => Acyl carrier protein + KDO(2)-lipid IV(A) with laurate (glucosediaminyl)  (cytosol)

8. UDP-N-acetylglucosamine acyltransferase, EC 2.3.1.129
   (R)-3-Hydroxytetradecanoyl-[acyl-carrier protein] + UDP-N-acetyl-D-glucosamine <=> Acyl carrier protein + UDP-3-O-(3-hydroxytetradecanoyl)-N-acetylglucosamine  (cytosol)
   Genes: WP_027001287.1 or (WP_027001287.1 and WP_027001430.1)

9. UDP-2-N-acetylglucose-2,3-diamine acyltransferase
   (R)-3-Hydroxytetradecanoyl-[acyl-carrier protein] + UDP-2-N-acetylglucose-2,3-diamine <=> Acyl carrier protein + H+ + UDP-3-N-(3-hydroxytetradecanoyl)-2-N-acetylglucosediamine  (cytosol)
   Genes: WP_027001287.1

10. UDP-3-N-2-N-acetylglucosediamine deacetylase
   H2O + UDP-3-N-(3-hydroxytetradecanoyl)-2-N-acetylglucosediamine => Acetate + UDP-3-N-(3-hydroxytetradecanoyl)-glucose-2,3-diamine  (cytosol)

11. UDP-3-N-(3-hydroxymyristoyl)glucosediamine 2-N-acyltransferase
   (R)-3-Hydroxytetradecanoyl-[acyl-carrier protein] + UDP-3-N-(3-hydroxytetradecanoyl)-glucose-2,3-diamine => Acyl carrier protein + H+ + UDP-2,3-bis(3-hydroxytetradecanoyl)glucosediamine  (cytosol)
   Genes: WP_027001496.1

12. Lipid A disaccaride synthase (glucosediaminyl)
   2,3-Bis(3-hydroxytetradecanoyl)-beta-D-glucosediamine 1-phosphate + UDP-2,3-bis(3-hydroxytetradecanoyl)glucosediamine => H+ + UDP + Lipid A Disaccharide (glucosediaminyl)  (cytosol)
   Genes: WP_027003234.1

13. Tetraacyldisaccharide 4'kinase (glucosediaminyl)
   ATP + Lipid A Disaccharide (glucosediaminyl) => ADP + H+ + 2,3,2'3'-Tetrakis(beta-hydroxymyristoyl)-D-glucosaminyl-1,6-beta-D-glucosediaminyl 1,4'-bisphosphate  (cytosol)
   Genes: WP_086047910.1

14. 3-deoxy-D-manno-octulosonic acid transferase (glucosediaminyl)
   CMP-3-deoxy-D-manno-octulosonate + 2,3,2'3'-Tetrakis(beta-hydroxymyristoyl)-D-glucosaminyl-1,6-beta-D-glucosediaminyl 1,4'-bisphosphate => CMP + H+ + KDO-lipid IV(A) (glucosediaminyl)  (cytosol)

15. UDP-N-2,N-3-di-(3-hydroxyacyl)glucosediamine pyrophosphatase
   H2O + UDP-2,3-bis(3-hydroxytetradecanoyl)glucosediamine => 2 H+ + UMP + 2,3-Bis(3-hydroxytetradecanoyl)-beta-D-glucosediamine 1-phosphate  (cytosol)
   Genes: WP_027001433.1

16. UDP-3-O-acetylglucosamine deacetylase, EC 3.5.1.108
   H2O + UDP-3-O-(3-hydroxytetradecanoyl)-N-acetylglucosamine => Acetate + UDP-3-O-(3-hydroxytetradecanoyl)-D-glucosamine  (cytosol)
   Genes: WP_027001288.1

17. UDP-3-O-(3-hydroxymyristoyl)glucosamine acyltransferase, EC 2.3.1.191
   (R)-3-Hydroxytetradecanoyl-[acyl-carrier protein] + UDP-3-O-(3-hydroxytetradecanoyl)-D-glucosamine => Acyl carrier protein + H+ + UDP-2,3-bis(3-hydroxytetradecanoyl)glucosamine  (cytosol)
   Genes: WP_027001496.1

18. Lipid A disaccaride synthase, EC 2.4.1.182
   2,3-Bis(3-hydroxytetradecanoyl)-beta-D-glucosaminyl 1-phosphate + UDP-2,3-bis(3-hydroxytetradecanoyl)glucosamine => H+ + Lipid A Disaccharide + UDP  (cytosol)
   Genes: WP_027003234.1

19. Tetraacyldisaccharide 4'kinase, EC 2.7.1.130
   ATP + Lipid A Disaccharide => ADP + H+ + 2,3,2'3'-Tetrakis(beta-hydroxymyristoyl)-D-glucosaminyl-1,6-beta-D-glucosamine 1,4'-bisphosphate  (cytosol)
   Genes: WP_086047910.1

20. UDP-sugar hydrolase, EC 3.6.1.54
   H2O + UDP-2,3-bis(3-hydroxytetradecanoyl)glucosamine => 2 H+ + 2,3-Bis(3-hydroxytetradecanoyl)-beta-D-glucosaminyl 1-phosphate + UMP  (cytosol)
   Genes: WP_027001433.1

21. Endotoxin Synthesis (myristoyl transferase) (glucosediaminyl)
   Myristoyl-ACP (n-C14:0ACP) + KDO(2)-lipid IV(A) with laurate (glucosediaminyl) => Acyl carrier protein + KDO(2)-lipid (A) (glucosediaminyl)  (cytosol)

22. Heptosyltransferase I (LPS core synthesis) (glucosediaminyl)
   ADP-L-glycero-D-manno-heptose + KDO(2)-lipid (A) (glucosediaminyl) => ADP + H+ + Heptosyl-kdo2-lipidA (glucosediaminyl)  (cytosol)

23. Heptosyltransferase II (LPS core synthesis) (glucosediaminyl)
   ADP-L-glycero-D-manno-heptose + Heptosyl-kdo2-lipidA (glucosediaminyl) => ADP + H+ + Heptosyl-heptosyl-kdo2-lipidA (glucosediaminyl)  (cytosol)
   Genes: WP_027002447.1

24. Glucosyltransferase (LPS core synthesis) (glucosediamine) (glucosyl-(1->4Hep1)-heptosyl-(1->3)-heptosyl-(1->5)-kdo2-lipidA)
   UDPglucose + Heptosyl-heptosyl-kdo2-lipidA (glucosediaminyl) => H+ + UDP + Glucosyl-heptosyl-heptosyl-kdo2-lipidA (glucosediamine)  (cytosol)
   Genes: WP_051203577.1

25. Heptosyltransferase (LPS core synthesis) (glucosediamine) (heptosyl-(1->3Hep2)-glucosyl-(1->4Hep1)-heptosyl-(1->3)-heptosyl-(1->5)-kdo2-lipidA)
   ADP-L-glycero-D-manno-heptose + Glucosyl-heptosyl-heptosyl-kdo2-lipidA (glucosediamine) => ADP + H+ + Heptosyl-glucosyl-heptosyl-heptosyl-kdo2-lipidA (glucosediamine)  (cytosol)

26. Geobacter metallireucens modelified lipid A transport via ABC system (periplasm)
   ATP [cytosol] + H2O [cytosol] + Heptosyl-glucosyl-heptosyl-heptosyl-kdo2-lipidA (glucosediamine) [cytosol] => ADP [cytosol] + H+ [cytosol] + Phosphate [cytosol] + Heptosyl-glucosyl-heptosyl-heptosyl-kdo2-lipidA (glucosediamine) [periplasm]
   Genes: WP_027003498.1

27. 4-amino-4-deoxy-L-arabinotransferase (LPS lipid A modification, periplasmic face of membrane))
   Undecaprenyl phosphate-4-amino-4-deoxy-L-arabinose + Heptosyl-glucosyl-heptosyl-heptosyl-kdo2-lipidA (glucosediamine) => Undecaprenyl phosphate + 4-Amino-4-deoxy-L-arabinose modified core oligosaccharide lipid A (G. metallireducens, variant 2)  (periplasm)

28. G. metallireducens core lipid A transport via ABC system (periplasm to extracellular)
   ATP [cytosol] + H2O [cytosol] + 4-Amino-4-deoxy-L-arabinose modified core oligosaccharide lipid A (G. metallireducens, variant 2) [periplasm] => ADP [cytosol] + H+ [cytosol] + Phosphate [cytosol] + 4-Amino-4-deoxy-L-arabinose modified core oligosaccharide lipid A (G. metallireducens, variant 2) [extracellular space]

29. Undecaprenyl phosphate transport (cytoplasm to periplasm)
   Undecaprenyl phosphate [periplasm] => Undecaprenyl phosphate [cytosol]

30. Sedoheptulose 7-phosphate isomerase, EC 5.3.1.28
   Sedoheptulose 7-phosphate => D-Glycero-D-manno-heptose 7-phosphate  (cytosol)
   Genes: WP_027001595.1

31. D-glycero-D-manno-heptose 7-phosphate kinase
   ATP + D-Glycero-D-manno-heptose 7-phosphate => ADP + D-Glycero-D-manno-heptose 1,7-bisphosphate + H+  (cytosol)
   Genes: WP_027002738.1

32. D-glycero-D-manno-heptose 1,7-bisphosphate phosphatase
   D-Glycero-D-manno-heptose 1,7-bisphosphate + H2O => D-Glycero-D-manno-heptose 1-phosphate + Phosphate  (cytosol)
   Genes: WP_027003720.1

33. D-glycero-D-manno-hepose 1-phosphate adenyltransferase, EC 2.7.7.70
   ATP + D-Glycero-D-manno-heptose 1-phosphate + H+ => ADP-D-glycero-D-manno-heptose + Diphosphate  (cytosol)
   Genes: WP_027002738.1

34. ADP-D-glycero-D-manno-heptose epimerase, EC 5.1.3.20
   ADP-D-glycero-D-manno-heptose => ADP-L-glycero-D-manno-heptose  (cytosol)
   Genes: WP_027002619.1

35. UDP-N-acetylglucosamine 3-dehydrogenase, NAD-dependent
   NAD+ + UDP-N-acetyl-D-glucosamine <=> H+ + NADH + UDP-2-acetamido-2-deoxy-alpha-D-ribo-hexopyranos-3-ulose  (cytosol)

36. UDP-2-acetamido-2-deoxy-alpha-D-ribo-hexopyranos-3-ulose 3-aminotransferase
   L-Glutamate + UDP-2-acetamido-2-deoxy-alpha-D-ribo-hexopyranos-3-ulose <=> 2-Oxoglutarate + UDP-2-N-acetylglucose-2,3-diamine  (cytosol)
   Genes: WP_027002080.1

37. UDP-4''-ketopentose:UDP-4-amino-4-deoxy-L-arabinose aminotransferase, EC 2.6.1.87
   L-Glutamate + UDP-4-keto-pyranose <=> 2-Oxoglutarate + Uridine 5''-diphospho-{beta}-4-deoxy-4-amino-L-arabinose  (cytosol)
   Genes: WP_027002061.1

38. UDP-glucuronate C-4'' decarboxylase, EC 1.1.1.305
   NAD+ + UDP-D-glucuronate => CO2 + NADH + UDP-4-keto-pyranose  (cytosol)

39. Transport (cytoplasm to periplasm)
   Undecaprenyl phosphate-4-amino-4-deoxy-L-arabinose [cytosol] => Undecaprenyl phosphate-4-amino-4-deoxy-L-arabinose [periplasm]